Pathway: Tryptophan metabolism - Vibrio vulnificus 93U204
KEGG pathway vvl00380
Organism: Vibrio vulnificus 93U204 (Prokaryotes > Bacteria > other Gammaproteobacteria > Vibrio)
Projected from a reference pathway through KEGG orthologs, so not all of it need apply to this organism.
Class: Metabolism > Amino acid metabolism

Reactions:
  L-Tryptophan => Indole. L-Tryptophan + H2O <=> Indole + Pyruvate + Ammonia (R00673, EC 4.1.99.1). Catalysed by tryptophanase: tnaA (VV93_v1c42380).
  3-Hydroxyanthranilate => Cinnavalininate. 2 3-Hydroxyanthranilate + 4 Oxygen <=> Cinnavalininate + 2 Superoxide + 2 Hydrogen peroxide + 2 H+ (R02670, EC 1.11.1.21, 1.11.1.6). Catalysed by catalase: VV93_v1c32820; catalase-peroxidase: VV93_v1c14140.
  2-Oxoadipate => Glutaryl-CoA. 2-Oxoadipate + CoA + NAD+ <=> Glutaryl-CoA + CO2 + NADH + H+ (R01933, EC 1.2.1.-). Catalysed by dihydrolipoyl dehydrogenase: VV93_v1c24830; 2-oxoglutarate dehydrogenase E2 component (dihydrolipoamide succinyltransferase): sucB (VV93_v1c09560).
  Crotonoyl-CoA => (S)-3-Hydroxybutanoyl-CoA. (S)-3-Hydroxybutanoyl-CoA <=> Crotonoyl-CoA + H2O (R03026, EC 4.2.1.17). Catalysed by 3-hydroxyacyl-CoA dehydrogenase / enoyl-CoA hydratase / 3-hydroxybutyryl-CoA epimerase: fadJ (VV93_v1c21430); 3-hydroxyacyl-CoA dehydrogenase / enoyl-CoA hydratase / 3-hydroxybutyryl-CoA epimerase / enoyl-CoA isomerase: fadB (VV93_v1c00180).
  (S)-3-Hydroxybutanoyl-CoA => Acetoacetyl-CoA. (S)-3-Hydroxybutanoyl-CoA + NAD+ <=> Acetoacetyl-CoA + NADH + H+ (R01975, EC 1.1.1.35). Catalysed by 3-hydroxyacyl-CoA dehydrogenase / enoyl-CoA hydratase / 3-hydroxybutyryl-CoA epimerase: fadJ; 3-hydroxyacyl-CoA dehydrogenase / enoyl-CoA hydratase / 3-hydroxybutyryl-CoA epimerase / enoyl-CoA isomerase: fadB.
  Acetoacetyl-CoA => Acetyl-CoA. 2 Acetyl-CoA <=> CoA + Acetoacetyl-CoA (R00238, EC 2.3.1.9). Catalysed by acetyl-CoA C-acetyltransferase: VV93_v1c39850, VV93_v1c41360.

Compounds on the reference map, across all species:
Acetyl-CoA; L-Tryptophan; Anthranilate; 2-Oxoadipate; L-Kynurenine; Indolepyruvate; Acetoacetyl-CoA; Tryptamine; Indole; Glutaryl-CoA; 3-Hydroxyanthranilate; Indole-3-acetaldehyde; 5-Hydroxy-L-tryptophan; Serotonin; Crotonoyl-CoA; Indole-3-acetate; Indole-3-ethanol; N-Acetylserotonin; 7,8-Dihydroxykynurenate; (S)-3-Hydroxybutanoyl-CoA; 7,8-Dihydro-7,8-dihydroxykynurenate; 4-(2-Aminophenyl)-2,4-dioxobutanoate; Melatonin; 4-Hydroxy-2-quinolinecarboxylic acid; 2-Aminophenol; 2-Aminophenoxazin-3-one; N-Acetylisatin; 2-Aminomuconate; N-Acetylindoxyl; Xanthurenic acid; (Indol-3-yl)acetamide; L-Formylkynurenine; 2,3-Dihydroxyindole; Indole-3-acetaldehyde oxime; 3-Indoleacetonitrile; 3-Hydroxy-L-kynurenine; (Indol-3-yl)glycolaldehyde; gamma-Oxalocrotonate; 2-Formylaminobenzaldehyde; Quinolinate; 2-Aminomuconate semialdehyde; 2-Amino-3-carboxymuconate semialdehyde; 5-Hydroxyindoleacetaldehyde; 5-Hydroxyindoleacetate; 3-Hydroxykynurenamine; 4,8-Dihydroxyquinoline; 5-Hydroxykynurenamine; 4,6-Dihydroxyquinoline; Cinnavalininate; 5-(3'-Carboxy-3'-oxopropenyl)-4,6-dihydroxypicolinate; Formyl-N-acetyl-5-methoxykynurenamine; 6-Hydroxymelatonin; 3-Methylindolepyruvate; 4-(2-Amino-3-hydroxyphenyl)-2,4-dioxobutanoate; 5-Hydroxyindolepyruvate; Formyl-5-hydroxykynurenamine; 5-Hydroxy-N-formylkynurenine; 5-Hydroxykynurenine; 4-(2-Amino-5-hydroxyphenyl)-2,4-dioxobutanoate; Formylanthranilate; 5-(2'-Formylethyl)-4,6-dihydroxypicolinate; 5-(2'-Carboxyethyl)-4,6-dihydroxypicolinate; 5-(3'-Carboxy-3'-oxopropyl)-4,6-dihydroxypicolinate; Indoxyl; 5-Methoxytryptamine; 5-Methoxyindoleacetate; 6-Hydroxykynurenate; 8-Methoxykynurenate; 3-Methoxyanthranilate; 5-Hydroxyindoleacetylglycine; 3-Methyldioxyindole; 2-Formaminobenzoylacetate; Glucobrassicin; N-Methylserotonin; N-Methyltryptamine; Skatole; Picolinic acid; Indolylmethylthiohydroximate; Indolylmethyl-desulfoglucosinolate; S-(Indolylmethylthiohydroximoyl)-L-cysteine; N-Hydroxyl-tryptamine; (R)-(Indol-3-yl)lactate; 2-Oxoindole-3-acetate

Related pathways:
  Glycolysis / Gluconeogenesis; Benzoate degradation; Phenylalanine, tyrosine and tryptophan biosynthesis; Aminobenzoate degradation; Nicotinate and nicotinamide metabolism
